A KEGG organism pathway
Organism: Flavobacterium galactosidilyticum (Prokaryotes > Bacteria > Bacteroidota > Flavobacterium)
Genes are placed on KEGG's reference pathway by orthology. The organism may not use every step.

Genes
- secY (LNP27_01385): (GenBank) preprotein translocase subunit SecY [K03076]
- secE (LNP27_00620): (GenBank) preprotein translocase subunit SecE [K03073]
- secG (LNP27_06740): (GenBank) preprotein translocase subunit SecG [K03075]
- secDF (LNP27_00215): (GenBank) protein translocase subunit SecDF [K12257]
- yajC (LNP27_08505): (GenBank) preprotein translocase subunit YajC [K03210]
- yidC (LNP27_00065): (GenBank) membrane protein insertase YidC [K03217]
- secA (LNP27_13800): (GenBank) preprotein translocase subunit SecA [K03070; EC 7.4.2.8]
- ffh (LNP27_14900): (GenBank) signal recognition particle protein [K03106; EC 3.6.5.4]
- ffs (LNP27_10620): (GenBank) signal recognition particle sRNA small type [K01983]
- ftsY (LNP27_07470): (GenBank) signal recognition particle-docking protein FtsY [K03110]
- LNP27_03825: twin-arginine translocase TatA/TatE family subunit [K03116]
- LNP27_06420: twin-arginine translocase TatA/TatE family subunit [K03116]
- tatC (LNP27_07195): (GenBank) twin-arginine translocase subunit TatC [K03118]
- lepB (LNP27_14755): (GenBank) signal peptidase I [K03100; EC 3.4.21.89]
- LNP27_04640: lipoprotein signal peptidase [K03101; EC 3.4.23.36]

This pathway is Protein export - Flavobacterium galactosidilyticum.
KEGG pathway fgc03060
Class: Genetic Information Processing > Folding, sorting and degradation
